One subsystem of AGORA2 Campylobacter ureolyticus UMB0112, a genome-scale metabolic model of Campylobacter ureolyticus UMB0112, version 2.01: 7 reactions and 6 genes.

1. Sedoheptulose 1,7-bisphosphate D-glyceraldehyde-3-phosphate-lyase, EC 4.1.2.13
   Sedoheptulose 1,7-bisphosphate <=> Dihydroxyacetone phosphate + D-Erythrose 4-phosphate  (cytosol)
   Genes: CYJ41_RS01265

2. Transaldolase, EC 2.2.1.2
   Glyceraldehyde 3-phosphate + Sedoheptulose 7-phosphate <=> D-Erythrose 4-phosphate + D-Fructose 6-phosphate  (cytosol)
   Genes: CYJ41_RS04170

3. Transketolase, EC 2.2.1.1
   D-Erythrose 4-phosphate + D-xylulose 5-phosphate(2-) <=> D-Fructose 6-phosphate + Glyceraldehyde 3-phosphate  (cytosol)
   Genes: CYJ41_RS05125

4. Transketolase, EC 2.2.1.1
   alpha-D-Ribose 5-phosphate + D-xylulose 5-phosphate(2-) <=> Glyceraldehyde 3-phosphate + Sedoheptulose 7-phosphate  (cytosol)
   Genes: CYJ41_RS05125

5. Phosphoribosylpyrophosphate Synthetase, EC 2.7.6.1
   ATP + alpha-D-Ribose 5-phosphate <=> AMP + proton + 5-Phospho-alpha-D-ribose 1-diphosphate  (cytosol)
   Genes: CYJ41_RS00220

6. Ribose-5-Phosphate Isomerase, EC 5.3.1.6
   alpha-D-Ribose 5-phosphate <=> D-ribulose 5-phosphate(2-)  (cytosol)
   Genes: CYJ41_RS01105

7. Ribulose 5-Phosphate 3-Epimerase, EC 5.1.3.1
   D-ribulose 5-phosphate(2-) <=> D-xylulose 5-phosphate(2-)  (cytosol)
   Genes: CYJ41_RS03085

Genes: CYJ41_RS01265, CYJ41_RS00220, CYJ41_RS03085, CYJ41_RS01105, CYJ41_RS04170, CYJ41_RS05125

Subsystem: Pentose phosphate pathway